Organism: Durio zibethinus
Source: MapMan bin assignment (PLAZA 5.0)

Genes assigned to this bin (2):
- Duzib068G0387
- Duzib205G0860

MapMan bin: Protein translocation > mitochondrion > inner mitochondrion membrane presequence-dependent insertion system > membrane insertase (Oxa1)
Identifier: 23.2.5.1
Parent bin: Protein translocation > mitochondrion > inner mitochondrion membrane presequence-dependent insertion system
